Organism: Mus musculus (translated from human by orthology)

Regulation collected from pathway and interaction resources:
- Ntrk1 (High affinity nerve growth factor receptor) activates [this gene product] [AlzPathway, BioGRID, CellCall, Cui2007, DIP, HINT, HPMR, HPRD, IntAct, Lit-BM-17, PhosphoPoint, SPIKE, SignaLink3, Wang; PMID 17404842, 9775403, 10490030, 10713102, 1849459, 9083066, 9857023, 11729324, 11738045, 14985763, 17196528, 17145710, 8155326, 21071413, 23331499]
- Ngfr (Tumor necrosis factor receptor superfamily member 16) activates [this gene product] [AlzPathway, CellCall, Cui2007, DIP, HINT, HPMR, HPRD, Lit-BM-17, SPIKE, Wang; PMID 16893414, 9775403, 1372492, 1714587, 2172988, 3037029, 11729324, 14985763, 15131306, 11114882, 15258592]
- Mmp7 activates [this gene product] [HPRD, Wang; PMID 11729324]
- Plg (Plasminogen) activates [this gene product] [HPRD, Wang; PMID 11729324]
- Thbs1 activates [this gene product] [SIGNOR; PMID 10708953]
- Signalling regulators without a cited paper, each activates [this gene product]: Dnm1, Frs2, Furin, Ikbkb, Myd88, Psenen, Sh2b1 [Wang]
- Signalling regulators without a cited paper, each inhibits [this gene product]: Maged1 [Wang]
- Signalling regulators without a cited paper, each acts on [this gene product]: Ror1 [PhosphoPoint]
- Fos (Protein c-Fos) induces transcription of [this gene product] [ExTRI, NTNU.Curated, PAZAR, TRRUST, DoRothEA confidence A; PMID 2111020, 2849107, 8473354, 8717334, 9221899]
- Jun (Transcription factor Jun) induces transcription of [this gene product] [ExTRI, RegNetwork, TRED, TRRUST, DoRothEA confidence A; PMID 11733514, 11905996, 2111020, 8717334]
- Ar (Androgen receptor) induces transcription of [this gene product] [ExTRI, HTRIdb; PMID 15135217, 20610535]
- Creb1 (Cyclic AMP-responsive element-binding protein 1) induces transcription of [this gene product] [ExTRI, NTNU.Curated; PMID 15135217]
- Ing4 (Inhibitor of growth protein 4) represses transcription of [this gene product] [TRRUST; PMID 22078444]
- Binding partners, no direction known: A2m [HPRD, InnateDB; PMID 10681572, 9780213]; [this gene product] [DIP, HINT, HPRD; PMID 26027732, 10490030, 10708862, 15131306, 17196528, 24830649, 27995962, 34136093, 9351801]

Target: Ngf
Identifier: P01139
Protein name: Beta-nerve growth factor